L-histidine degradation into L-glutamate in Pseudomonas azotoformans

Class: Amino-acid degradation. Proteins placed by automatic annotation (unreviewed entries).

Sub-pathway: N-formimidoyl-L-glutamate from L-histidine
Step 1 of 3: histidine ammonia-lyase (EC 4.3.1.3). Genes: hutH (BLL37_18040, A0A1V2JF79), BLL37_18035 (A0A1V2JF91)
  L-histidine = trans-urocanate + NH4(+) [RHEA:21232]
Step 2 of 3: urocanate hydratase (EC 4.2.1.49). Genes: hutU (BLL37_18010, A0A1V2JEI6)
  4-imidazolone-5-propanoate = trans-urocanate + H2O [RHEA:13101]
Step 3 of 3: imidazolonepropionase (EC 3.5.2.7). Genes: hutI (BLL37_18050, A0A1V2JFK3)
  4-imidazolone-5-propanoate + H2O = N-formimidoyl-L-glutamate [RHEA:23660]
